Trehalose biosynthesis in Halomicronema hongdechloris C2206

Class: Glycan biosynthesis. Proteins placed by automatic annotation (unreviewed entries).

Other members. Genes: XM38_049950 (A0A1Z3HUM5)
